Organism: Malikia spinosa. Proteins placed by automatic annotation (unreviewed entries).

Sub-pathway: isopentenyl diphosphate from 1-deoxy-D-xylulose 5-phosphate
Step 1 of 6: 1-deoxy-D-xylulose-5-phosphate reductoisomerase (EC 1.1.1.267). Genes: dxr (C6P61_00075, A0A2S9KJ86)
  2-C-methyl-D-erythritol 4-phosphate + NADP(+) = 1-deoxy-D-xylulose 5-phosphate + NADPH + H(+) [RHEA:13717]
Step 2 of 6: 2-C-methyl-D-erythritol 4-phosphate cytidylyltransferase (EC 2.7.7.60). Genes: ispD (C6P61_16335, A0A2S9KAM1)
  2-C-methyl-D-erythritol 4-phosphate + CTP + H(+) = 4-CDP-2-C-methyl-D-erythritol + diphosphate [RHEA:13429]
Step 3 of 6: 4-(cytidine 5'-diphospho)-2-C-methyl-D-erythritol kinase (EC 2.7.1.148). Genes: ispE (C6P61_07240, A0A2S9KFJ5)
  4-CDP-2-C-methyl-D-erythritol + ATP = 4-CDP-2-C-methyl-D-erythritol 2-phosphate + ADP + H(+) [RHEA:18437]
Step 4 of 6: 2-C-methyl-D-erythritol 2,4-cyclodiphosphate synthase (EC 4.6.1.12). Genes: ispF (C6P61_16330, A0A2S9KAG6)
  4-CDP-2-C-methyl-D-erythritol 2-phosphate = 2-C-methyl-D-erythritol 2,4-cyclic diphosphate + CMP [RHEA:23864]
Step 5 of 6: (E)-4-hydroxy-3-methylbut-2-enyl-diphosphate synthase (flavodoxin) (EC 1.17.7.3). Genes: ispG (C6P61_00280, A0A2S9KJG0)
  (2E)-4-hydroxy-3-methylbut-2-enyl diphosphate + oxidized [flavodoxin] + H2O + 2 H(+) = 2-C-methyl-D-erythritol 2,4-cyclic diphosphate + reduced [flavodoxin] [RHEA:43604]
Step 6 of 6: 4-hydroxy-3-methylbut-2-enyl diphosphate reductase (EC 1.17.7.4). Genes: ispH (C6P61_02885, A0A2S9KI35)
  isopentenyl diphosphate + 2 oxidized [2Fe-2S]-[ferredoxin] + H2O = (2E)-4-hydroxy-3-methylbut-2-enyl diphosphate + 2 reduced [2Fe-2S]-[ferredoxin] + 2 H(+) [RHEA:24488]
  dimethylallyl diphosphate + 2 oxidized [2Fe-2S]-[ferredoxin] + H2O = (2E)-4-hydroxy-3-methylbut-2-enyl diphosphate + 2 reduced [2Fe-2S]-[ferredoxin] + 2 H(+) [RHEA:24825]

Pathway: isopentenyl diphosphate biosynthesis via DXP pathway (isoprenoid biosynthesis) in Malikia spinosa.
